L-glutamate biosynthesis II

Organism: Kalanchoe fedtschenkoi
Source: KfedtschenkoiCyc enzyme list, placed on PMN pathways by enzyme name (computationally predicted pathway/genome database)

Reaction steps:
1. NAD(P)H + 2-oxoglutarate + ammonium + H+ <=> NAD(P)+ + H2O + L-glutamate (EC 1.4.1.3; GLUTAMATE-DEHYDROGENASE-NADP+-RXN)
   enzyme: glutamate dehydrogenase, encoded by Kaladp0058s0385, Kaladp0055s0278, Kaladp0669s0001, Kaladp0082s0092, Kaladp0808s0065, Kaladp0085s0035

Genes (6): Kaladp0058s0385, Kaladp0055s0278, Kaladp0669s0001, Kaladp0082s0092, Kaladp0808s0065, Kaladp0085s0035

Identifier: GLUTAMATE-SYN2-PWY
Pathway class: L-glutamate Biosynthesis
Evidence in the reference record: computational

Summary (from the reference record of this pathway):
Summary from MetaCyc: Glutamate is biosynthesized in the mitochondrion from the tricarboxylic acid (TCA) cycle intermediate α-ketoglutarate. As shown in this pathway, glutamate dehydrogenase NAD(P)+ produces glutamate by reductive amination of α-ketoglutarate with ammonia. Glutamate is a precursor of proline, ornithine, arginine and glutamine. Other reactions of glutamate biosynthesis are also found. In bacteria, glutamate dehydrogenase and glutamate synthase are both involved in ammonia assimilation. Glutamate synthase (NADPH) (see pathway glutamate biosynthesis I) is widespread in bacteria and is utilized at low concentrations of ammonia. Glutamate dehydrogenase (NADP+) (see pathway glutamate biosynthesis III) does not appear to operate when ammonia is scarce. In fungi and plants, glutamate synthase (NADH) is also involved in ammonia assimilation (see pathway glutamate biosynthesis IV). Plants and cyanobacteria [PMID 10898944] can use a ferredoxin-dependent glutamate synthase (see pathway glutamate biosynthesis V).
